Organism: Erigeron canadensis
Source: MapMan bin assignment (PLAZA 5.0)

Genes assigned to this bin (1):
- ECA238G3062

MapMan bin: Protein biosynthesis > translation elongation > eEF2 mRNA-translocation factor activity > regulatory eEF2 diphthamide-modification > diphthamide synthetase (DPH6)
Identifier: 17.5.2.2.6
Parent bin: Protein biosynthesis > translation elongation > eEF2 mRNA-translocation factor activity > regulatory eEF2 diphthamide-modification
